Steroid degradation in Branchiostoma floridae
Subsystem of Path2Models BMID000000140258, a genome-scale metabolic model of Branchiostoma floridae. It holds 2 reactions and 2 genes.
The model assigns no subsystems; reactions are grouped by the KEGG pathway of their KEGG reaction, so a group may be only a fragment of its pathway. Arrows are two-way because the pipeline did not curate directions.

1. Testosterone:NAD+ 17-oxidoreductase, EC 1.1.1.239, 1.1.1.51, 1.1.1.62, 1.1.1.63
   H(+) + NADH(2-) + androstenedione ⇌ testosterone + NAD(+)  (intracellular)
   Genes: BRAFLDRAFT_281754 or BRAFLDRAFT_291019

2. Testosterone:NADP+ 17-oxidoreductase, EC 1.1.1.239, 1.1.1.51, 1.1.1.62, 1.1.1.63, 1.1.1.64
   H(+) + androstenedione + NADPH ⇌ testosterone + NADP(+)  (intracellular)
   Genes: BRAFLDRAFT_281754 or BRAFLDRAFT_291019